A KEGG organism pathway
Organism: Tetragenococcus koreensis (Prokaryotes > Bacteria > Bacilli > Tetragenococcus)
Projected from a reference pathway through KEGG orthologs, so not all of it need apply to this organism.

[Interactions and regulation (reference wiring, genes placed by orthology)]
- Orthophosphate is linked to C7K43_00555 [phoR] (relation type not given).
- C7K43_00555 [phoR] activates C7K43_00560 [phoB1] by phosphorylation.
- Bacitracin/Ramoplanin A2/Vancomycin is linked to C7K43_04310 [liaS] (relation type not given).
- C7K43_04310 [liaS] activates C7K43_04305 [liaR] by phosphorylation.
- C7K43_04305 [liaR] induces expression of C7K43_04310 [liaS] and C7K43_04305 [liaR].
- walK activates C7K43_05660 [vicR] by phosphorylation.
- Bacitracin is linked to the complex of C7K43_04565 [braE] + C7K43_04560 [braD] (relation type not given).
- C7K43_00850 [arlS] activates C7K43_00845 [arlR] by phosphorylation.
- C7K43_03970 [lytS] activates C7K43_03965 [lytT] by phosphorylation.
- C7K43_04565 [braE] activates C7K43_04555 [braS].
- C7K43_04555 [braS] activates C7K43_04550 [braR] by phosphorylation.
- C7K43_04550 [braR] induces expression of C7K43_04560 [braD] and C7K43_04565 [braE].

[Genes]
- C7K43_00555: two-component sensor histidine kinase [K07636; EC 2.7.13.3]
- C7K43_00560: DNA-binding response regulator [K07658]
- C7K43_00550: phosphate ABC transporter substrate-binding protein [K02040]
- C7K43_05105: phosphate ABC transporter substrate-binding protein [K02040]
- C7K43_09425: serine protease [K04771; EC 3.4.21.107]
- walK (C7K43_05655): cell wall metabolism sensor histidine kinase WalK [K07652; EC 2.7.13.3]
- C7K43_05660: DNA-binding response regulator [K07668]
- C7K43_10530: chromosomal replication initiator protein DnaA [K02313]
- C7K43_04565: cell division protein FtsX [K19084]
- C7K43_04560: ABC transporter ATP-binding protein [K19083]
- C7K43_04555: hypothetical protein [K19081; EC 2.7.13.3]
- C7K43_04550: DNA-binding response regulator [K19082]
- C7K43_03985: peptidase M15 [K07260; EC 3.4.17.14]
- C7K43_00850: sensor histidine kinase [K18940; EC 2.7.13.3]
- C7K43_00845: DNA-binding response regulator [K18941]
- citC (C7K43_00610): [citrate (pro-3S)-lyase] ligase [K01910; EC 6.2.1.22]
- citD (C7K43_00615): citrate lyase acyl carrier protein [K01646]
- citE (C7K43_00620): citrate (pro-3S)-lyase subunit beta [K01644; EC 4.1.3.34]
- citF (C7K43_00625): citrate lyase subunit alpha [K01643; EC 2.8.3.10]
- citX (C7K43_00630): citrate lyase holo-[acyl-carrier protein] synthase [K05964; EC 2.7.7.61]
- citG (C7K43_00600): triphosphoribosyl-dephospho-CoA synthase CitG [K05966; EC 2.4.2.52]
- C7K43_11255: NAD-dependent malic enzyme [K00027; EC 1.1.1.38]
- C7K43_03970: sensor histidine kinase [K07704; EC 2.7.13.3]
- C7K43_03965: DNA-binding response regulator [K07705]
- C7K43_04310: sensor histidine kinase [K11617; EC 2.7.13.3]
- C7K43_04305: DNA-binding response regulator [K11618]
- C7K43_04315: hypothetical protein [K11622]
- glnA (C7K43_07755): type I glutamate--ammonia ligase [K01915; EC 6.3.1.2]
- glnA (C7K43_06280): type I glutamate--ammonia ligase [K01915; EC 6.3.1.2]
- C7K43_08855: cytochrome ubiquinol oxidase subunit I [K00425; EC 7.1.1.7]
- cydB (C7K43_08850): cytochrome d ubiquinol oxidase subunit II [K00426; EC 7.1.1.7]
- C7K43_07470: protein-tyrosine-phosphatase [K25307; EC 3.1.3.48]
- C7K43_03930: UDP-N-acetylglucosamine 2-epimerase (non-hydrolyzing) [K01791; EC 5.1.3.14]

This pathway is Two-component system - Tetragenococcus koreensis.
KEGG pathway tkr02020
Class: Environmental Information Processing > Signal transduction
